Molybdopterin biosynthesis in Mycobacterium seoulense

Class: Cofactor biosynthesis. Proteins placed by automatic annotation (unreviewed entries).

Member: molybdopterin molybdotransferase (EC 2.10.1.1). Genes: moeA1 (MSEO_28580, A0A7I7P107), moeA2 (MSEO_45710, A0A7I7P7W2)
  adenylyl-molybdopterin + molybdate = Mo-molybdopterin + AMP + H(+) [RHEA:35047]
Member: GTP 3',8-cyclase (EC 4.1.99.22). Genes: moaA2 (MSEO_31000, A0A7I7P123)
  GTP + AH2 + S-adenosyl-L-methionine = (8S)-3',8-cyclo-7,8-dihydroguanosine 5'-triphosphate + 5'-deoxyadenosine + L-methionine + A + H(+) [RHEA:49576]
Member: cyclic pyranopterin monophosphate synthase (EC 4.6.1.17). Genes: moaC2 (MSEO_31050, A0A7I7P170)
  (8S)-3',8-cyclo-7,8-dihydroguanosine 5'-triphosphate = cyclic pyranopterin phosphate + diphosphate [RHEA:49580]
